Arginine biosynthesis in Methanohalophilus mahii DSM 5219

Genome GCF_000025865.1 (Euryarchaeota); 10 of 12 orthologous groups present.

- ArgA, N-acetylglutamate synthase (COG1246; EC 2.3.1.1): MMAH_RS06150 (WP_157198772.1, 157 aa), MMAH_RS07145 (WP_013037878.1, 276 aa), MMAH_RS08665 (WP_157198724.1, 160 aa)
- ArgJ, Glutamate N-acetyltransferase (ornithine transacetylase) (COG1364; EC 2.3.1.1;EC 2.3.1.35): MMAH_RS08215 (WP_013038085.1, 392 aa)
- ArgB, N-acetylglutamate kinase (COG0548; EC 2.7.2.8): MMAH_RS06125 (WP_013037673.1, 295 aa)
- ArgC, N-acetyl-gamma-glutamylphosphate reductase (COG0002; EC 1.2.1.38): MMAH_RS08225 (WP_013038087.1, 339 aa)
- ArgD, Acetylornithine aminotransferase (COG4992; EC 2.6.1.11;EC 2.6.1.17): MMAH_RS02185 (WP_157198749.1, 368 aa)
- CarA, Carbamoylphosphate synthase small subunit (COG0505; EC 6.3.5.5): MMAH_RS04830 (WP_048902123.1, 364 aa)
- CarB, Carbamoylphosphate synthase large subunit (COG0458; EC 6.3.5.5): MMAH_RS01380 (WP_013036756.1, 360 aa), MMAH_RS04835 (WP_048902263.1, 1078 aa), MMAH_RS05030 (WP_013037461.1, 426 aa)
- ArgF, Ornithine carbamoyltransferase (COG0078; EC 2.1.3.3): MMAH_RS03035 (WP_048902099.1, 302 aa)
- ArgG, Argininosuccinate synthase (COG0137; EC 6.3.4.5): MMAH_RS04840 (WP_013037424.1, 394 aa)
- ArgH, Argininosuccinate lyase (COG0165; EC 4.3.2.1): MMAH_RS06945 (WP_013037836.1, 492 aa)
Not found in this genome: ArgD (COG0160), ArgE (COG0624)
